N-acetylneuraminate degradation in Streptomyces monashensis

Class: Amino-sugar metabolism. Proteins placed by automatic annotation (unreviewed entries).

Sub-pathway: D-fructose 6-phosphate from N-acetylneuraminate
Step 5 of 5: glucosamine-6-phosphate deaminase (EC 3.5.99.6). Genes: nagB (BIV23_30490, A0A1S2PWQ2)
  alpha-D-glucosamine 6-phosphate + H2O = beta-D-fructose 6-phosphate + NH4(+) [RHEA:12172]
